# Cysteine and methionine metabolism - Ligilactobacillus salivarius CECT 5713
KEGG pathway lsi00270
Organism: Ligilactobacillus salivarius CECT 5713 (Prokaryotes > Bacteria > Bacilli > Ligilactobacillus)
The steps and any description are KEGG's general ones. This genome's genes are matched to them by orthology.
Class: Metabolism > Amino acid metabolism

Cysteine and methionine are sulfur-containing amino acids. Cysteine is synthesized from serine through different pathways in different organism groups. In bacteria and plants, cysteine is converted from serine (via acetylserine) by transfer of hydrogen sulfide. In animals, methionine-derived homocysteine is used as sulfur source and its condensation product with serine (cystathionine) is converted to cysteine. Cysteine is metabolized to pyruvate in multiple routes. Methionine is an essential amino acid, which animals cannot synthesize. In bacteria and plants, methionine is synthesized from aspartate. S-Adenosylmethionine (SAM), synthesized from methionine and ATP, is a methyl group donor in many important transfer reactions including DNA methylation for regulation of gene expression. SAM may also be used to regenerate methionine in the methionine salvage pathway.

[Cysteine biosynthesis, serine => cysteine (module M00021, complete in this genome)]
1. L-Serine <=> O-Acetyl-L-serine. L-Serine + Acetyl-CoA <=> O-Acetyl-L-serine + CoA (R00586, EC 2.3.1.30). Catalysed by serine O-acetyltransferase: metA (HN6_01435).
2. O-Acetyl-L-serine + Hydrogen sulfide => L-Cysteine. O-Acetyl-L-serine + Hydrogen sulfide <=> L-Cysteine + Acetate (R00897, EC 2.5.1.47). Catalysed by cysteine synthase: cysK (HN6_00022), cysK (HN6_01436).

[Methionine biosynthesis, aspartate => homoserine => methionine (module M00017, partly present)]
1. L-Aspartate => 4-Phospho-L-aspartate. ATP + L-Aspartate <=> ADP + 4-Phospho-L-aspartate (R00480, EC 2.7.2.4). Catalysed by aspartate kinase: lysC (HN6_00872).
2. 4-Phospho-L-aspartate => L-Aspartate 4-semialdehyde. L-Aspartate 4-semialdehyde + Orthophosphate + NADP+ <=> 4-Phospho-L-aspartate + NADPH + H+ (R02291, EC 1.2.1.11). Catalysed by aspartate-semialdehyde dehydrogenase: asd (HN6_00260).
3. L-Aspartate 4-semialdehyde <=> L-Homoserine. L-Homoserine + NAD+ <=> L-Aspartate 4-semialdehyde + NADH + H+ (R01773, EC 1.1.1.3). Catalysed by homoserine dehydrogenase: thrA (HN6_01266). Alternatively: L-Homoserine + NADP+ <=> L-Aspartate 4-semialdehyde + NADPH + H+ (R01775, EC 1.1.1.3). Catalysed by homoserine dehydrogenase: thrA.
4. L-Homoserine <=> O-Succinyl-L-homoserine. Reaction R01777. No gene is listed for this step.
5. O-Succinyl-L-homoserine => L-Cystathionine. Reaction R03260. No gene is listed for this step.
6. From the product of step 3: L-Homoserine => O-Phospho-L-homoserine. ATP + L-Homoserine <=> ADP + O-Phospho-L-homoserine (R01771, EC 2.7.1.39). Catalysed by homoserine kinase: thrB (HN6_01265).
7. O-Phospho-L-homoserine => L-Cystathionine. Reaction R13363. No gene is listed for this step.
8. L-Cystathionine => L-Homocysteine. L-Cystathionine + H2O <=> L-Homocysteine + Ammonia + Pyruvate (R01286, EC 4.4.1.13). Catalysed by cysteine-S-conjugate beta-lyase: metC (HN6_00023); cysteine-S-conjugate beta-lyase: HN6_00194, HN6_01246.
9. L-Homocysteine => L-Methionine. Reaction R00946 or R04405. No gene is listed for this step.

[Cysteine biosynthesis, methionine => cysteine (module M00609, partly present)]
1. L-Methionine => S-Adenosyl-L-methionine. Orthophosphate + Diphosphate + S-Adenosyl-L-methionine <=> ATP + L-Methionine + H2O (R00177, EC 2.5.1.6). Catalysed by S-adenosylmethionine synthetase: metK (HN6_00411).
2. S-Adenosyl-L-methionine => S-Adenosyl-L-homocysteine. Reaction R10404. No gene is listed for this step.
3. S-Adenosyl-L-homocysteine => S-Ribosyl-L-homocysteine. S-Adenosyl-L-homocysteine + H2O <=> S-Ribosyl-L-homocysteine + Adenine (R00194, EC 3.2.2.9). Catalysed by adenosylhomocysteine nucleosidase: pfs (HN6_00712).
4. S-Ribosyl-L-homocysteine => L-Homocysteine. S-Ribosyl-L-homocysteine <=> (S)-4,5-Dihydroxypentane-2,3-dione + L-Homocysteine (R01291, EC 4.4.1.21). Catalysed by S-ribosylhomocysteine lyase: luxS (HN6_00974).
5. L-Homocysteine => L-Cystathionine. Reaction R10305. No gene is listed for this step.
6. L-Cystathionine <=> L-Cysteine. Reaction R01001. No gene is listed for this step.

[Further reactions]
5'-Methylthioadenosine => 5-Methylthio-D-ribose. 5'-Methylthioadenosine + H2O <=> Adenine + 5-Methylthio-D-ribose (R01401, EC 3.2.2.9). Catalysed by adenosylhomocysteine nucleosidase: pfs.
4-Methylthio-2-oxobutanoic acid <=> L-Methionine. L-Glutamine + 4-Methylthio-2-oxobutanoic acid <=> 2-Oxoglutaramate + L-Methionine (R12507, EC 2.6.1.117). Catalysed by L-glutamine---4-(methylsulfanyl)-2-oxobutanoate aminotransferase: avtA (HN6_01655).
L-Homocysteine => L-Methionine. S-Methyl-L-methionine + L-Homocysteine <=> 2 L-Methionine (R11063, EC 2.1.1.10). Catalysed by homocysteine S-methyltransferase: HN6_01415.
2-Oxobutanoate <=> (S)-2-Aminobutanoate. (S)-2-Aminobutanoate + 2-Oxoglutarate <=> 2-Oxobutanoate + L-Glutamate (R10991, EC 2.6.1.42). Catalysed by branched-chain amino acid aminotransferase: ilvE (HN6_00051).
(S)-2-Aminobutanoate => gamma-L-Glutamyl-L-2-aminobutyrate. ATP + L-Glutamate + (S)-2-Aminobutanoate <=> ADP + Orthophosphate + gamma-L-Glutamyl-L-2-aminobutyrate (R10993, EC 6.3.2.2). Catalysed by glutamate---cysteine ligase: gshA (HN6_00047).
L-Cysteine <=> Pyruvate. L-Cysteine + H2O <=> Hydrogen sulfide + Pyruvate + Ammonia (R00782, EC 4.4.1.13). Catalysed by cysteine-S-conjugate beta-lyase: metC; cysteine-S-conjugate beta-lyase: HN6_00194, HN6_01246.
Mercaptopyruvate => 3-Mercaptolactate. 3-Mercaptolactate + NAD+ <=> Mercaptopyruvate + NADH + H+ (R03104, EC 1.1.1.27). Catalysed by L-lactate dehydrogenase: HN6_00573, ldh (HN6_01147), HN6_01344.
L-Cystine => Thiocysteine. L-Cystine + H2O <=> Pyruvate + Ammonia + Thiocysteine (R02408, EC 4.4.1.13). Catalysed by cysteine-S-conjugate beta-lyase: metC; cysteine-S-conjugate beta-lyase: HN6_00194, HN6_01246.
L-Serine => Dehydroalanine. L-Serine <=> Dehydroalanine + H2O (R00590, EC 4.3.1.17). Catalysed by L-serine dehydratase: sdaA (HN6_01658), sdaB (HN6_01659).
O-Phospho-L-serine <=> 3-Phosphonooxypyruvate. O-Phospho-L-serine + 2-Oxoglutarate <=> 3-Phosphonooxypyruvate + L-Glutamate (R04173, EC 2.6.1.52). Catalysed by phosphoserine aminotransferase: serC (HN6_00082).
3-Phosphonooxypyruvate <=> 3-Phospho-D-glycerate. 3-Phospho-D-glycerate + NAD+ <=> 3-Phosphonooxypyruvate + NADH + H+ (R01513, EC 1.1.1.95). Catalysed by D-3-phosphoglycerate dehydrogenase / 2-oxoglutarate reductase: serA (HN6_00083).
O-Phospho-L-serine => L-Cysteine. O-Phospho-L-serine + Hydrogen sulfide <=> L-Cysteine + Orthophosphate (R07274, EC 2.5.1.47). Catalysed by cysteine synthase: cysK.
L-Methionine S-oxide => L-Methionine. L-Methionine + Thioredoxin disulfide + H2O <=> L-Methionine S-oxide + Thioredoxin (R02025, EC 1.8.4.14). Catalysed by L-methionine (R)-S-oxide reductase: HN6_00888.

[Compounds on the reference map, across all species]
S-Adenosyl-L-methionine; S-Adenosyl-L-homocysteine; Pyruvate; L-Alanine; L-Aspartate; Glutathione; Sulfate; L-Serine; L-Methionine; Sulfite; L-Cysteine; 2-Oxobutanoate; L-Homocysteine; 5'-Methylthioadenosine; 3-Phospho-D-glycerate; L-Homoserine; Hydrogen sulfide; Methanethiol; L-Aspartate 4-semialdehyde; L-Cystine; L-Cysteate; 3-Sulfino-L-alanine; D-Cysteine; Mercaptopyruvate; O-Acetyl-L-serine; O-Phospho-L-serine; O-Acetyl-L-homoserine; O-Phospho-L-homoserine; O-Succinyl-L-homoserine; S-Adenosylmethioninamine; 4-Methylthio-2-oxobutanoic acid; 1-Aminocyclopropane-1-carboxylate; L-Homocystine; Thiocysteine; Dehydroalanine; L-Cystathionine; (S)-2-Aminobutanoate; L-Methionine S-oxide; 4-Phospho-L-aspartate; 5-Methylthio-D-ribose; N-Formylmethionine; 3-Phosphonooxypyruvate; S-Inosyl-L-homocysteine; S-Ribosyl-L-homocysteine; S-Methyl-5-thio-D-ribose 1-phosphate; S-Methyl-5-thio-D-ribulose 1-phosphate; Nicotianamine; Aminoacyl-L-methionine; S-Glutathionyl-L-cysteine; 3-Sulfinylpyruvate; 3-Sulfopyruvate; 3-Mercaptolactate; S-Sulfo-L-cysteine; Ethylene; 3-(Methylthio)propanoate; Sulfur dioxide; 1-Deoxy-D-xylulose 5-phosphate; HSO3-; (S)-3-Sulfolactate; (2R)-3-Sulfolactate; 1,2-Dihydroxy-5-(methylthio)pent-1-en-3-one; 2,3-Diketo-5-methylthiopentyl-1-phosphate; 2-Hydroxy-3-keto-5-methylthiopentenyl-1-phosphate; N-Acyl-L-homoserine lactone; 5'-S-Methyl-5'-thioinosine; gamma-L-Glutamyl-L-2-aminobutyrate; Ophthalmate; S-Methyl-1-thio-D-xylulose 5-phosphate

[Modules complete in this genome]
Cysteine biosynthesis, serine => cysteine (M00021)

[Related pathways]
Glycolysis / Gluconeogenesis; Alanine, aspartate and glutamate metabolism; Glycine, serine and threonine metabolism; Valine, leucine and isoleucine biosynthesis; Taurine and hypotaurine metabolism; Glutathione metabolism; Pyruvate metabolism; Propanoate metabolism; Pantothenate and CoA biosynthesis; Terpenoid backbone biosynthesis; Sulfur metabolism
